# Cell wall organisation > sporopollenin > exine wall formation > primexine deposition factor (NPU)

Organism: Capsicum annuum
Source: MapMan bin assignment (PLAZA 5.0)

Genes assigned to this bin (1):
- CAN.G119.2

Identifier: 21.8.3.3
Parent bin: Cell wall organisation > sporopollenin > exine wall formation
